Target: ZNF542P
Organism: Homo sapiens
Evidence: text mining, prediction, high-throughput screens or automatic expansion of pathway diagrams; not curated as such by hand
Identifier: Q5EBM4
Protein name: Putative zinc finger protein 542

Text-mined or predicted regulation:
1. Transcription factors without a cited paper, each regulates transcription of ZNF542P: CEBPA, CTCF, E2F1, EGR1, FOXA1, HNF4A [PAZAR, DoRothEA confidence D]; NRF1 [ENCODE-proximal]

Intercellular roles and location: intracellular